# RNA processing > RNA surveillance > exosome complex > associated co-factor activities

Organism: Lactuca sativa
Source: MapMan bin assignment (PLAZA 5.0)

RNA processing > RNA surveillance > exosome complex > associated co-factor activities > exoribonuclease (RRP6L) (3):
- Lsat_1_v5_gn_7_92221
- Lsat_1_v5_gn_6_31721
- Lsat_1_v5_gn_2_103580

RNA processing > RNA surveillance > exosome complex > associated co-factor activities > exoribonuclease (Dis3/RRP44) (1):
Lsat_1_v5_gn_2_73920

RNA processing > RNA surveillance > exosome complex > associated co-factor activities > Nuclear Exosome Targeting (NEXT) activation complex (7):
- Lsat_1_v5_gn_1_24520
- Lsat_1_v5_gn_4_175880
- Lsat_1_v5_gn_5_104301
- Lsat_1_v5_gn_5_81421
- Lsat_1_v5_gn_6_111041
- Lsat_1_v5_gn_8_37540
- Lsat_1_v5_gn_8_63781

RNA processing > RNA surveillance > exosome complex > associated co-factor activities > RNA degradation surveillance factor (SOP1) (1):
- Lsat_1_v5_gn_4_135201

RNA processing > RNA surveillance > exosome complex > associated co-factor activities > poly(A) RNA polymerase (TRF4) (1):
- Lsat_1_v5_gn_5_127821

RNA processing > RNA surveillance > exosome complex > associated co-factor activities > SUPERKILLER (SKI) regulation complex (3):
Lsat_1_v5_gn_9_48081, Lsat_1_v5_gn_7_34720, Lsat_1_v5_gn_4_65500

RNA processing > RNA surveillance > exosome complex > associated co-factor activities > regulatory cofactor (RST1) (1):
Lsat_1_v5_gn_4_183480

RNA processing > RNA surveillance > exosome complex > associated co-factor activities > regulatory cofactor (RIPR) (1):
Lsat_1_v5_gn_8_69500

Identifier: 16.4.1.2
Parent bin: RNA processing > RNA surveillance > exosome complex
Child terms with annotated genes: RNA processing > RNA surveillance > exosome complex > associated co-factor activities > exoribonuclease (RRP6L) (3); RNA processing > RNA surveillance > exosome complex > associated co-factor activities > exoribonuclease (Dis3/RRP44) (1); RNA processing > RNA surveillance > exosome complex > associated co-factor activities > Nuclear Exosome Targeting (NEXT) activation complex (7); RNA processing > RNA surveillance > exosome complex > associated co-factor activities > RNA degradation surveillance factor (SOP1) (1); RNA processing > RNA surveillance > exosome complex > associated co-factor activities > poly(A) RNA polymerase (TRF4) (1); RNA processing > RNA surveillance > exosome complex > associated co-factor activities > SUPERKILLER (SKI) regulation complex (3); RNA processing > RNA surveillance > exosome complex > associated co-factor activities > regulatory cofactor (RST1) (1); RNA processing > RNA surveillance > exosome complex > associated co-factor activities > regulatory cofactor (RIPR) (1)
